NADP biosynthesis

Organism: Cucumis melo
Source: MuskmelonCyc enzyme list, placed on PMN pathways by enzyme name (computationally predicted pathway/genome database)

Reactions in order:
1. NAD+ + ATP => H+ + NADP+ + ADP (EC 2.7.1, 2.7.1.23; NAD-KIN-RXN)
   enzyme: NAD kinase, encoded by MELO3C016117.2, MELO3C015180.2, MELO3C010654.2

Genes (3): MELO3C016117.2, MELO3C015180.2, MELO3C010654.2

Identifier: PWY-8148
Pathway class: NAD Metabolism
Linked pathways: NAD+ -> NAD Biosynthesis
Evidence in the reference record: experimental
